Acetyl-CoA biosynthesis in Neoaquamicrobium microcysteis

Class: Metabolic intermediate biosynthesis. Proteins placed by automatic annotation (unreviewed entries).

Sub-pathway: acetyl-CoA from acetate
Step 1 of 2: acetate kinase (EC 2.7.2.1). Genes: ackA (FY036_00745, A0A5D4HD69)
  acetate + ATP = acetyl phosphate + ADP [RHEA:11352]
